# Pyruvate metabolism - Sodalis endosymbiont of Henestaris halophilus
KEGG pathway seny00620
Organism: Sodalis endosymbiont of Henestaris halophilus (Prokaryotes > Bacteria > Enterobacteria > Sodalis)
Projected from a reference pathway through KEGG orthologs, so not all of it need apply to this organism.
Only part of this genome's gene assignments is listed here.
Class: Metabolism > Carbohydrate metabolism

Pyruvate oxidation, pyruvate => acetyl-CoA (module M00307, complete in this genome)
Step 1: Pyruvate + Thiamin diphosphate => 2-(alpha-Hydroxyethyl)thiamine diphosphate. Pyruvate + Thiamin diphosphate <=> 2-(alpha-Hydroxyethyl)thiamine diphosphate + CO2 (R00014, EC 1.2.4.1). Catalysed by pyruvate dehydrogenase E1 component: aceE (HBA_0683).
Step 2: 2-(alpha-Hydroxyethyl)thiamine diphosphate + Enzyme N6-(lipoyl)lysine <=> [Dihydrolipoyllysine-residue acetyltransferase] S-acetyldihydrolipoyllysine + Thiamin diphosphate (R03270, EC 1.2.4.1). Catalysed by pyruvate dehydrogenase E1 component: aceE.
Step 3: [Dihydrolipoyllysine-residue acetyltransferase] S-acetyldihydrolipoyllysine <=> Acetyl-CoA + Enzyme N6-(dihydrolipoyl)lysine. Acetyl-CoA + Enzyme N6-(dihydrolipoyl)lysine <=> CoA + [Dihydrolipoyllysine-residue acetyltransferase] S-acetyldihydrolipoyllysine (R02569, EC 2.3.1.12). Catalysed by pyruvate dehydrogenase E2 component (dihydrolipoyllysine-residue acetyltransferase): aceF (HBA_0682).
- Alternative to steps 1-3: Pyruvate => Acetyl-CoA. Pyruvate + CoA + NAD+ <=> Acetyl-CoA + CO2 + NADH + H+ (R00209, EC 1.2.1.104). Catalysed by pyruvate dehydrogenase E1 component: aceE; dihydrolipoyl dehydrogenase: lpdA (HBA_0681); pyruvate dehydrogenase E2 component (dihydrolipoyllysine-residue acetyltransferase): aceF.
Step 4: Enzyme N6-(dihydrolipoyl)lysine <=> Enzyme N6-(lipoyl)lysine. Enzyme N6-(dihydrolipoyl)lysine + NAD+ <=> Enzyme N6-(lipoyl)lysine + NADH + H+ (R07618, EC 1.8.1.4). Catalysed by dihydrolipoyl dehydrogenase: lpdA.

Phosphate acetyltransferase-acetate kinase pathway, acetyl-CoA => acetate (module M00579, complete in this genome)
Step 1: Acetyl-CoA <=> Acetyl phosphate. Acetyl-CoA + Orthophosphate <=> CoA + Acetyl phosphate (R00230, EC 2.3.1.8). Catalysed by phosphate acetyltransferase: pta (HBA_0600).
Step 2: Acetyl phosphate <=> Acetate. ATP + Acetate <=> ADP + Acetyl phosphate (R00315, EC 2.7.2.1). Catalysed by acetate kinase: ackA (HBA_0599).

Further reactions
- Phosphoenolpyruvate => Pyruvate. ATP + Pyruvate <=> ADP + Phosphoenolpyruvate (R00200, EC 2.7.1.40). Catalysed by pyruvate kinase: pykF (HBA_0556).
- Acetyl-CoA => Malonyl-CoA. ATP + Acetyl-CoA + HCO3- <=> ADP + Orthophosphate + Malonyl-CoA (R00742, EC 6.4.1.2). Catalysed by acetyl-CoA carboxylase, biotin carboxylase subunit: accC (HBA_0250); acetyl-CoA carboxylase carboxyl transferase subunit alpha: accA (HBA_0045); acetyl-CoA carboxylase carboxyl transferase subunit beta: accD (HBA_0612); acetyl-CoA carboxylase biotin carboxyl carrier protein: accB (HBA_0251).
- Oxaloacetate <=> Phosphoenolpyruvate. ATP + Oxaloacetate <=> ADP + Phosphoenolpyruvate + CO2 (R00341, EC 4.1.1.49). Catalysed by phosphoenolpyruvate carboxykinase (ATP): pckA (HBA_0114).
- Phosphoenolpyruvate => Pyruvate. Nucleoside triphosphate + Pyruvate <=> NDP + Phosphoenolpyruvate (R02320, EC 2.7.1.40). Catalysed by pyruvate kinase: pykF.
- (R)-S-Lactoylglutathione => (R)-Lactate. (R)-S-Lactoylglutathione + H2O <=> Glutathione + (R)-Lactate (R01736, EC 3.1.2.6). Catalysed by hydroxyacylglutathione hydrolase: gloC (HBA_0685).

Modules complete in this genome
- Phosphate acetyltransferase-acetate kinase pathway, acetyl-CoA => acetate (M00579)
- Pyruvate oxidation, pyruvate => acetyl-CoA (M00307)
